Na+-translocating Fd:NADH oxidoreductase in Duganella dendranthematis AF9R3

Genome GCF_012849375.1 (Betaproteobacteria); 1 of 6 orthologous groups present.

- RnfB, Na+-translocating ferredoxin:NAD+ oxidoreductase RNF, RnfB subunit (COG2878; EC 7.2.1.2): HH213_RS16810 (WP_110847183.1, 429 aa), HH213_RS17440 (WP_229263043.1, 224 aa)
  2 reduced [2Fe-2S]-[ferredoxin] + Na(+)(in) + NAD(+) + H(+) = 2 oxidized [2Fe-2S]-[ferredoxin] + Na(+)(out) + NADH
Not found in this genome: RnfA (COG4657), RnfC (COG4656), RnfD (COG4658), RnfE (COG4660), RnfG (COG4659)
